Growth and developmental processes

Organism: Olea europaea
Source: Plant Reactome R-OEU-9030769; GO: developmental process (GO:0032502)

Inferred computationally, by protein orthology, from the curated rice pathway; names of forms and residue numbers follow that pathway's proteins.

Contains the pathways:
- Reproductive structure development
- Vegetative structure development

Genes (sub-pathways included) (359): OE9A000287, OE9A000684, OE9A000852, OE9A000854, OE9A001167, OE9A001451, OE9A002097, OE9A002204, OE9A002817, OE9A003017, OE9A003128, OE9A003341, OE9A003744, OE9A004109, OE9A004207, OE9A004451, OE9A004471, OE9A004696, OE9A005125, OE9A005217, OE9A005430, OE9A005530, OE9A005782, OE9A006448, OE9A007925, OE9A008040, OE9A008174, OE9A008630, OE9A008835, OE9A009041, OE9A009375, OE9A009520, OE9A009837, OE9A010198, OE9A010295, OE9A011830, OE9A012941, OE9A013146, OE9A013272, OE9A013411, OE9A013744, OE9A013812, OE9A013874, OE9A014237, OE9A014464, OE9A014642, OE9A014916, OE9A015225, OE9A015237, OE9A015699, OE9A016093, OE9A016185, OE9A016545, OE9A016584, OE9A017148, OE9A017474, OE9A017622, OE9A017689, OE9A017859, OE9A017996, OE9A018027, OE9A018232, OE9A018315, OE9A018874, OE9A019596, OE9A019737, OE9A020381, OE9A020465, OE9A020970, OE9A021253, OE9A021789, OE9A022190, OE9A022620, OE9A022977, OE9A023010, OE9A023230, OE9A023478, OE9A023784, OE9A024920, OE9A025146, OE9A025255, OE9A025576, OE9A025682, OE9A025774, OE9A026567, OE9A026675, OE9A026684, OE9A026857, OE9A028234, OE9A028502, OE9A028970, OE9A029748, OE9A030319, OE9A030466, OE9A030529, OE9A030793, OE9A031451, OE9A031978, OE9A032168, OE9A032465, OE9A032731, OE9A032811, OE9A032830, OE9A032959, OE9A034358, OE9A034411, OE9A034605, OE9A034955, OE9A035067, OE9A035212, OE9A035243, OE9A035286, OE9A035436, OE9A035752, OE9A036288, OE9A036332, OE9A036354, OE9A037293, OE9A037865, OE9A038130, OE9A038377, OE9A038727, OE9A038836, OE9A039013, OE9A039319, OE9A039421, OE9A039431, OE9A040519, OE9A040961, OE9A040991, OE9A041024, OE9A041328, OE9A041612, OE9A041798, OE9A041842, OE9A042179, OE9A042359, OE9A042452, OE9A042457, OE9A042484, OE9A042714, OE9A042975, OE9A043912, OE9A045258, OE9A045677, OE9A045718, OE9A046588, OE9A046725, OE9A046835, OE9A047064, OE9A047197, OE9A047596, OE9A047839, OE9A047896, OE9A048000, OE9A048474, OE9A049795, OE9A050266, OE9A050782, OE9A051002, OE9A051328, OE9A051995, OE9A053074, OE9A053365, OE9A053502, OE9A053594, OE9A053991, OE9A054011, OE9A054156, OE9A055023, OE9A055395, OE9A055513, OE9A055675, OE9A055923, OE9A056306, OE9A056972, OE9A056993, OE9A057014, OE9A057343, OE9A057483, OE9A058516, OE9A058805, OE9A058969, OE9A059358, OE9A059363, OE9A060402, OE9A061108, OE9A061114, OE9A061385, OE9A061847, OE9A061933, OE9A062108, OE9A062117, OE9A062474, OE9A062911, OE9A063265, OE9A063555, OE9A063636, OE9A063949, OE9A063999, OE9A064386, OE9A064779, OE9A064968, OE9A065122, OE9A065147, OE9A065540, OE9A065574, OE9A065692, OE9A065888, OE9A065937, OE9A066153, OE9A066660, OE9A068705, OE9A069032, OE9A069176, OE9A069305, OE9A069952, OE9A070250, OE9A070555, OE9A070593, OE9A070779, OE9A071274, OE9A071563, OE9A071579, OE9A072040, OE9A072071, OE9A072265, OE9A072315, OE9A072514, OE9A073586, OE9A073591, OE9A073704, OE9A073867, OE9A074414, OE9A074420, OE9A074965, OE9A075729, OE9A076018, OE9A076130, OE9A076388, OE9A077035, OE9A077313, OE9A077727, OE9A078427, OE9A078633, OE9A078915, OE9A079756, OE9A080322, OE9A081300, OE9A081414, OE9A081712, OE9A081758, OE9A082516, OE9A083119, OE9A083197, OE9A083239, OE9A083461, OE9A084018, OE9A084252, OE9A084647, OE9A085232, OE9A085856, OE9A086292, OE9A086923, OE9A087756, OE9A088644, OE9A089797, OE9A089876, OE9A090215, OE9A090267, OE9A090290, OE9A090722, OE9A091126, OE9A091428, OE9A092113, OE9A092295, OE9A092317, OE9A092617, OE9A093015, OE9A093416, OE9A093699, OE9A093816, OE9A094055, OE9A094847, OE9A095151, OE9A096035, OE9A096391, OE9A097405, OE9A097517, OE9A097589, OE9A097667, OE9A098341, OE9A098346, OE9A098528, OE9A099194, OE9A099274, OE9A099286, OE9A099688, OE9A099889, OE9A100299, OE9A100363, OE9A100773, OE9A101667, OE9A101716, OE9A102547, OE9A103499, OE9A103523, OE9A103759, OE9A104192, OE9A104265, OE9A104334, OE9A104392, OE9A105013, OE9A105726, OE9A105872, OE9A105874, OE9A106310, OE9A106527, OE9A107041, OE9A107295, OE9A107903, OE9A109212, OE9A109352, OE9A109513, OE9A109868, OE9A109906, OE9A110180, OE9A110746, OE9A110924, OE9A111535, OE9A111953, OE9A112366, OE9A112496, OE9A112510, OE9A112589, OE9A114015, OE9A114163, OE9A114567, OE9A115019, OE9A115428, OE9A115615, OE9A116413, OE9A116462, OE9A116521, OE9A116699, OE9A117010, OE9A117862, OE9A118973, OE9A118993, OE9A119268, OE9A119878, OE9A120726, OE9A120958, OE9A121027, OE9A121385, OE9A121415, OE9A121592, OE9A121706, OE9A121786